L-phenylalanine biosynthesis in Ideonella dechloratans

Class: Amino-acid biosynthesis. Proteins placed by automatic annotation (unreviewed entries).

Sub-pathway: phenylpyruvate from prephenate
Step 1 of 1: prephenate dehydratase (EC 4.2.1.51); chorismate mutase (EC 5.4.99.5). Genes: pheA (F7Q92_07615, A0A643FH70)
  prephenate + H(+) = 3-phenylpyruvate + CO2 + H2O [RHEA:21648]
  chorismate = prephenate [RHEA:13897]
